AGORA2 Haemophilus haemolyticus HK386: Tyrosine metabolism
Organism: Haemophilus haemolyticus HK386
5 reactions and 6 genes.
Reactions are grouped by the subsystem they have in other AGORA2 strains.

- L-Arogenate + Nicotinamide adenine dinucleotide <-> Carbon dioxide + Nicotinamide adenine dinucleotide - reduced + L-tyrosine in the cytoplasm. Arogenate dehydrogenase (NAD+) (EC 1.3.1.43), encoded by 1095742.3.474_10_23.peg. MetaNetX MNXR7251.
- 2-Oxoglutarate + L-tyrosine <-> 3-(4-hydroxyphenyl)pyruvate + L-glutamate in the cytoplasm. Tyrosine Transaminase (EC 2.6.1.1, 2.6.1.5, 2.6.1.57, 2.6.1.9), encoded by 1095742.3.1309_17_20.peg or 1095742.3.1309_17_20.peg or 1095742.3.828_21.peg. KEGG R00734; MetaNetX MNXR105000.
- Maleylpyruvate <-> 3-Fumarylpyruvate in the cytoplasm. 3-Maleylpyruvate cis-trans-isomerase, encoded by WP_032826477.1 or WP_005645913.1.
- Nicotinamide adenine dinucleotide + Prephenate -> 3-(4-hydroxyphenyl)pyruvate + Carbon dioxide + Nicotinamide adenine dinucleotide - reduced in the cytoplasm. prephenate dehydrogenase (EC 1.3.1.12), encoded by 1095742.3.474_10_23.peg. MetaNetX MNXR4402.
- Nicotinamide adenine dinucleotide phosphate + Prephenate -> 3-(4-hydroxyphenyl)pyruvate + Carbon dioxide + Nicotinamide adenine dinucleotide phosphate - reduced in the cytoplasm. PrephenateNADP+ oxidoreductase(decarboxylating) (EC 1.3.1.13), encoded by HMPREF1053_RS06170. MetaNetX MNXR4403.

Genes: 1095742.3.474_10_23.peg, WP_032826477.1, WP_005645913.1, HMPREF1053_RS06170, 1095742.3.1309_17_20.peg, 1095742.3.828_21.peg